L-methionine biosynthesis via de novo pathway in Flavobacterium oncorhynchi

Class: Amino-acid biosynthesis. Proteins placed by automatic annotation (unreviewed entries).

Sub-pathway: L-homocysteine from O-succinyl-L-homoserine
Step 1 of 1. Genes: metZ (B0A75_01805, A0A226I9V1)
  O-succinyl-L-homoserine + hydrogen sulfide = L-homocysteine + succinate [RHEA:27826]

Sub-pathway: L-homoserine from L-aspartate
Step 1 of 3: aspartate kinase (EC 2.7.2.4). Genes: B0A75_10765 (A0A226HZN9)
  L-aspartate + ATP = 4-phospho-L-aspartate + ADP [RHEA:23776]
Step 1 of 3: aspartate kinase (EC 2.7.2.4); homoserine dehydrogenase (EC 1.1.1.3). Genes: B0A75_01785 (A0A226I9T3), B0A75_00500 (A0A226IAM0)
  L-aspartate + ATP = 4-phospho-L-aspartate + ADP [RHEA:23776]
  L-homoserine + NAD(+) = L-aspartate 4-semialdehyde + NADH + H(+) [RHEA:15757]
  L-homoserine + NADP(+) = L-aspartate 4-semialdehyde + NADPH + H(+) [RHEA:15761]
Step 2 of 3: aspartate-semialdehyde dehydrogenase (EC 1.2.1.11). Genes: asd (B0A75_08010, A0A226I6I8)
  L-aspartate 4-semialdehyde + phosphate + NADP(+) = 4-phospho-L-aspartate + NADPH + H(+) [RHEA:24284]
Step 3 of 3: homoserine dehydrogenase (EC 1.1.1.3). Genes: B0A75_01770 (A0A226IA89)
  L-homoserine + NADP(+) = L-aspartate 4-semialdehyde + NADPH + H(+) [RHEA:15761]

Sub-pathway: L-methionine from L-homocysteine (MetE route)
Step 1 of 1: 5-methyltetrahydropteroyltriglutamate--homocysteine S-methyltransferase (EC 2.1.1.14). Genes: metE (B0A75_01930, A0A226I908)
  5-methyltetrahydropteroyltri-L-glutamate + L-homocysteine = tetrahydropteroyltri-L-glutamate + L-methionine [RHEA:21196]

Sub-pathway: L-methionine from L-homocysteine (MetH route)
Step 1 of 1: methionine synthase (EC 2.1.1.13). Genes: B0A75_01875 (A0A226I8Z9)
  (6S)-5-methyl-5,6,7,8-tetrahydrofolate + L-homocysteine = (6S)-5,6,7,8-tetrahydrofolate + L-methionine [RHEA:11172]
